Dca27428 targets
Dianthus caryophyllus, PlantRegMap

Method: promoter scan with the factor's binding motif, no further support

Genes with the motif in their promoter (943):
Dca10007, Dca10142, Dca10309, Dca10329, Dca10330, Dca10331, Dca10604, Dca10630, Dca10754, Dca10776, Dca10821, Dca10857, Dca10968, Dca1097, Dca11032, Dca11040, Dca11105, Dca11110, Dca11170, Dca11190, Dca11193, Dca11248, Dca11292, Dca11498, Dca11500,
Dca11540, Dca11614, Dca11663, Dca11665, Dca11879, Dca11990, Dca12017, Dca12069, Dca1212, Dca12189, Dca12215, Dca12245, Dca12263, Dca12291, Dca12297, Dca12342, Dca12436, Dca12454, Dca12485, Dca12491, Dca12571, Dca12635, Dca12702, Dca12787, Dca12807,
Dca12821, Dca12825, Dca12856, Dca13002, Dca13006, Dca1312, Dca13126, Dca13196, Dca13197, Dca13236, Dca13271, Dca13356, Dca13439, Dca13445, Dca13504, Dca13521, Dca13538, Dca13666, Dca13787, Dca13788, Dca13789, Dca14039, Dca14086, Dca14119, Dca14158,
Dca14193, Dca14199, Dca14207, Dca14233, Dca1426, Dca14270, Dca14277, Dca14312, Dca14384, Dca14385, Dca14431, Dca14502, Dca14504, Dca14569, Dca14921, Dca15102, Dca15121, Dca15181, Dca15268, Dca15309, Dca15313, Dca15366, Dca15386, Dca15398, Dca15402,
Dca15446, Dca15483, Dca15484, Dca15774, Dca15796, Dca15898, Dca16129, Dca16228, Dca16382, Dca16426, Dca16729, Dca16803, Dca16818, Dca16894, Dca16936, Dca17027, Dca1704, Dca17060, Dca17119, Dca17139, Dca17213, Dca17242, Dca1725, Dca17413, Dca1751,
Dca17533, Dca17552, Dca176, Dca17756, Dca17880, Dca17902, Dca17928, Dca18037, Dca18181, Dca18208, Dca1831, Dca18369, Dca18376, Dca18545, Dca18630, Dca18649, Dca18705, Dca18862, Dca18926, Dca19040, Dca19066, Dca19083, Dca19208, Dca19229, Dca19240,
Dca193, Dca19356, Dca19419, Dca19423, Dca19463, Dca19475, Dca19529, Dca19566, Dca196, Dca19637, Dca1967, Dca19753, Dca19758, Dca19849, Dca19926, Dca19938, Dca2004, Dca20074, Dca20177, Dca20329, Dca20402, Dca20503, Dca20738, Dca20761, Dca20794,
Dca20828, Dca2094, Dca20984, Dca21052, Dca21103, Dca2111, Dca21159, Dca21185, Dca21188, Dca21192, Dca21252, Dca21289, Dca21298, Dca21392, Dca2146, Dca21648, Dca21713, Dca21716, Dca21787, Dca21821, Dca21840, Dca21859, Dca21880, Dca21927, Dca21934,
Dca21972, Dca21973, Dca21985, Dca22035, Dca22048, Dca22066, Dca22117, Dca22255, Dca22263, Dca22264, Dca2227, Dca22295, Dca22638, Dca22663, Dca22739, Dca22758, Dca22858, Dca22928, Dca23020, Dca23162, Dca23194, Dca23244, Dca23251, Dca23265, Dca23338,
Dca23363, Dca23382, Dca23425, Dca23470, Dca2352, Dca23666, Dca23681, Dca23833, Dca23839, Dca23865, Dca23944, Dca23945, Dca23957, Dca24039, Dca2404, Dca24067, Dca24080, Dca24134, Dca24208, Dca24290, Dca24313, Dca24324, Dca24376, Dca24391, Dca2440,
Dca24420, Dca2444, Dca24514, Dca24551, Dca24683, Dca24685, Dca24711, Dca2473, Dca24777, Dca248, Dca2485, Dca24976, Dca25029, Dca25033, Dca25130, Dca25160, Dca25251, Dca25259, Dca25580, Dca25591, Dca2573, Dca25752, Dca25789, Dca25865, Dca25995,
Dca26, Dca26170, Dca26216, Dca26222, Dca2624, Dca26304, Dca26335, Dca26372, Dca26408, Dca26430, Dca26486, Dca26498, Dca26519, Dca26558, Dca26607, Dca26677, Dca26678, Dca26700, Dca26801, Dca26886, Dca26935, Dca27011, Dca27033, Dca27100, Dca27139,
Dca27263, Dca27291, Dca27293, Dca27417, Dca27427, Dca27434, Dca27439, Dca27440, Dca27482, Dca27553, Dca27664, Dca27675, Dca27779, Dca27810, Dca2784, Dca2800, Dca28033, Dca28096, Dca28150, Dca28212, Dca28268, Dca283, Dca28308, Dca28375, Dca284,
Dca28412, Dca2867, Dca28726, Dca28741, Dca28759, Dca28796, Dca28821, Dca28917, Dca28933, Dca2896, Dca28978, Dca29078, Dca29079, Dca29092, Dca29195, Dca29206, Dca2930, Dca29426, Dca2943, Dca29466, Dca29608, Dca29671, Dca29701, Dca29754, Dca3,
Dca30015, Dca30053, Dca30056, Dca3016, Dca3017, Dca30170, Dca30185, Dca30440, Dca30465, Dca30531, Dca30540, Dca30593, Dca30600, Dca30740, Dca30741, Dca30742, Dca30760, Dca30801, Dca30896, Dca3106, Dca31062, Dca3111, Dca31157, Dca31158, Dca31159,
Dca3128, Dca31351, Dca31379, Dca31390, Dca3146, Dca31469, Dca31512, Dca31592, Dca31621, Dca31669, Dca31791, Dca31809, Dca31817, Dca31842, Dca32057, Dca32109, Dca3211, Dca32187, Dca32217, Dca32296, Dca32342, Dca32433, Dca32476, Dca32482, Dca32556,
Dca3266, Dca32699, Dca32729, Dca32819, Dca32899, Dca33070, Dca33102, Dca33155, Dca33208, Dca33304, Dca33333, Dca33367, Dca33424, Dca33489, Dca33559, Dca33591, Dca33592, Dca33725, Dca33726, Dca33741, Dca33772, Dca33870, Dca3392, Dca33976, Dca34055,
Dca34082, Dca3409, Dca34180, Dca34200, Dca34373, Dca34479, Dca34522, Dca34546, Dca34627, Dca34761, Dca34767, Dca34786, Dca3489, Dca34955, Dca35144, Dca35276, Dca35294, Dca35406, Dca35531, Dca35576, Dca35633, Dca35702, Dca35848, Dca35921, Dca35923,
Dca36376, Dca36405, Dca36548, Dca36661, Dca36681, Dca36705, Dca3677, Dca36796, Dca36799, Dca36848, Dca36986, Dca37100, Dca37112, Dca37220, Dca37240, Dca37241, Dca37322, Dca37350, Dca37535, Dca37580, Dca37620, Dca37656, Dca37810, Dca37816, Dca37828,
Dca37884, Dca37920, Dca37967, Dca38014, Dca38053, Dca38121, Dca38200, Dca38309, Dca38310, Dca38312, Dca38313, Dca38425, Dca38505, Dca38525, Dca38805, Dca38809, Dca38849, Dca38852, Dca3886, Dca38870, Dca38873, Dca38918, Dca39006, Dca39190, Dca39237,
Dca39337, Dca39358, Dca39409, Dca39447, Dca39568, Dca39596, Dca39601, Dca39618, Dca39681, Dca39704, Dca39775, Dca39776, Dca39779, Dca39893, Dca39944, Dca40027, Dca40032, Dca40040, Dca40047, Dca40053, Dca40148, Dca40321, Dca40349, Dca40451, Dca40452,
Dca40559, Dca40578, Dca40579, Dca40588, Dca4063, Dca40640, Dca4065, Dca40668, Dca40867, Dca40901, Dca40927, Dca41266, Dca41412, Dca41517, Dca41537, Dca41543, Dca41610, Dca41611, Dca41714, Dca41734, Dca41743, Dca41750, Dca41756, Dca41806, Dca41831,
Dca41845, Dca41859, Dca41987, Dca41998, Dca42004, Dca42016, Dca42185, Dca42317, Dca42326, Dca424, Dca42545, Dca42551, Dca4258, Dca42610, Dca42639, Dca42673, Dca42768, Dca42785, Dca42789, Dca42817, Dca42851, Dca4302, Dca4305, Dca43235, Dca4339,
Dca43414, Dca43460, Dca43571, Dca43714, Dca43741, Dca43796, Dca43842, Dca43971, Dca43998, Dca44001, Dca44045, Dca44225, Dca44272, Dca44302, Dca44637, Dca44752, Dca44797, Dca44867, Dca44868, Dca44960, Dca44969, Dca45033, Dca45058, Dca45077, Dca45180,
Dca45200, Dca45367, Dca45451, Dca45625, Dca45719, Dca45755, Dca45777, Dca45820, Dca4585, Dca45865, Dca45873, Dca45886, Dca45931, Dca45941, Dca46013, Dca4616, Dca46168, Dca46225, Dca46236, Dca46262, Dca46285, Dca46411, Dca46622, Dca4664, Dca46659,
Dca46685, Dca46738, Dca4675, Dca46827, Dca46896, Dca46957, Dca47006, Dca47147, Dca47150, Dca47237, Dca47263, Dca47273, Dca47313, Dca4748, Dca47524, Dca47581, Dca47646, Dca47737, Dca47861, Dca47866, Dca47896, Dca47943, Dca48011, Dca48091, Dca48096,
Dca48152, Dca4816, Dca48188, Dca48237, Dca48445, Dca48448, Dca48479, Dca48510, Dca48613, Dca49011, Dca49021, Dca492, Dca49267, Dca49269, Dca49306, Dca49311, Dca49368, Dca49449, Dca49493, Dca49549, Dca49615, Dca49745, Dca49761, Dca49768, Dca49830,
Dca49926, Dca49975, Dca50065, Dca50092, Dca50192, Dca50214, Dca50218, Dca50256, Dca50292, Dca503, Dca50339, Dca50388, Dca50413, Dca50494, Dca50551, Dca50767, Dca50779, Dca50801, Dca50837, Dca50986, Dca5108, Dca51115, Dca51209, Dca51346, Dca51356,
Dca51358, Dca51369, Dca51375, Dca5138, Dca51391, Dca51470, Dca51499, Dca51509, Dca51518, Dca51680, Dca51704, Dca51800, Dca51845, Dca519, Dca52115, Dca52138, Dca52189, Dca52257, Dca5227, Dca52369, Dca52370, Dca52375, Dca52376, Dca52419, Dca52469,
Dca52492, Dca5252, Dca52605, Dca52726, Dca52727, Dca52738, Dca52859, Dca52917, Dca52939, Dca52981, Dca53011, Dca53065, Dca53143, Dca53245, Dca53271, Dca53316, Dca5334, Dca53340, Dca53420, Dca53536, Dca53561, Dca53577, Dca53616, Dca53644, Dca5375,
Dca53764, Dca53834, Dca53857, Dca53961, Dca53991, Dca54003, Dca54194, Dca54288, Dca5430, Dca54333, Dca54336, Dca54360, Dca54425, Dca545, Dca54524, Dca54548, Dca54586, Dca54747, Dca54754, Dca54818, Dca5482, Dca5490, Dca54926, Dca5495, Dca54989,
Dca55024, Dca55145, Dca5515, Dca55181, Dca55314, Dca55383, Dca55455, Dca55543, Dca55572, Dca55613, Dca55681, Dca55774, Dca5583, Dca56100, Dca56254, Dca56543, Dca56557, Dca56653, Dca56821, Dca57255, Dca57331, Dca57332, Dca57390, Dca57428, Dca57429,
Dca57458, Dca5751, Dca5765, Dca57707, Dca5771, Dca57840, Dca57869, Dca57956, Dca58002, Dca58018, Dca58047, Dca58048, Dca5809, Dca58142, Dca5834, Dca58422, Dca58429, Dca5844, Dca5846, Dca58658, Dca58890, Dca58918, Dca58959, Dca59001, Dca59007,
Dca59048, Dca59148, Dca59151, Dca5916, Dca59181, Dca59186, Dca5925, Dca59311, Dca59436, Dca5971, Dca59772, Dca59774, Dca5981, Dca59818, Dca59887, Dca59902, Dca59907, Dca59935, Dca59950, Dca59953, Dca59986, Dca60010, Dca60093, Dca60249, Dca60321,
Dca60352, Dca60421, Dca60565, Dca60599, Dca60603, Dca60683, Dca60819, Dca60820, Dca60912, Dca61082, Dca6114, Dca61169, Dca61276, Dca61360, Dca61379, Dca61403, Dca61539, Dca61580, Dca61599, Dca61611, Dca61621, Dca61642, Dca61709, Dca61743, Dca61772,
Dca61797, Dca61898, Dca61961, Dca6199, Dca61991, Dca62036, Dca62068, Dca62085, Dca62151, Dca62175, Dca62176, Dca62295, Dca62336, Dca62413, Dca62500, Dca62547, Dca62568, Dca62610, Dca631, Dca6338, Dca6339, Dca6395, Dca6529, Dca6589, Dca6598,
Dca6611, Dca6617, Dca6673, Dca6731, Dca6822, Dca718, Dca7283, Dca7415, Dca7437, Dca7450, Dca7621, Dca7705, Dca7738, Dca7779, Dca779, Dca7820, Dca7917, Dca8, Dca8127, Dca823, Dca8280, Dca8384, Dca8530, Dca8591, Dca8647,
Dca8687, Dca8696, Dca8706, Dca886, Dca9018, Dca9064, Dca9071, Dca9080, Dca9112, Dca9219, Dca9312, Dca958, Dca9593, Dca9639, Dca9645, Dca9847, Dca9904, Dca9925
